Novobiocin biosynthesis - Zunongwangia profunda
KEGG pathway zpr00401
Organism: Zunongwangia profunda (Prokaryotes > Bacteria > Bacteroidota > Zunongwangia)
Genes are placed on KEGG's reference pathway by orthology. The organism may not use every step.
Class: Metabolism > Biosynthesis of other secondary metabolites

Reactions
  L-Tyrosine <=> 3-(4-Hydroxyphenyl)pyruvate. L-Tyrosine + 2-Oxoglutarate <=> 3-(4-Hydroxyphenyl)pyruvate + L-Glutamate (R00734, EC 2.6.1.1, 2.6.1.9). Catalysed by aspartate aminotransferase: ZPR_0939, ZPR_3742; histidinol-phosphate aminotransferase: ZPR_2626, ZPR_2388.
  Prephenate => 3-(4-Hydroxyphenyl)pyruvate. Prephenate + NAD+ <=> 3-(4-Hydroxyphenyl)pyruvate + CO2 + NADH + H+ (R01728, EC 1.3.1.12). Catalysed by prephenate dehydrogenase: ZPR_3525.
